# Carbohydrate metabolism > starch metabolism > degradation > maltose metabolism > cytosolic glucanotransferase (DPE2)

Organism: Setaria viridis
Source: MapMan bin assignment (PLAZA 5.0)

Genes assigned to this bin (2):
- LOC117838493 (4-alpha-glucanotransferase DPE2)
- LOC117843901 (4-alpha-glucanotransferase DPE2)

Identifier: 3.2.3.5.1
Parent bin: Carbohydrate metabolism > starch metabolism > degradation > maltose metabolism
